Protoporphyrin-IX biosynthesis in Marinobacterium aestuarii

Class: Porphyrin-containing compound metabolism. Proteins placed by automatic annotation (unreviewed entries).

Sub-pathway: 5-aminolevulinate from L-glutamyl-tRNA(Glu)
Step 1 of 2: glutamyl-tRNA reductase (EC 1.2.1.70). Genes: hemA (A8C75_19085, A0A1A9F5V4)
  (S)-4-amino-5-oxopentanoate + tRNA(Glu) + NADP(+) = L-glutamyl-tRNA(Glu) + NADPH + H(+) [RHEA:12344]
Step 2 of 2: glutamate-1-semialdehyde 2,1-aminomutase (EC 5.4.3.8). Genes: hemL (A8C75_22095, A0A1A9F4X3)
  (S)-4-amino-5-oxopentanoate = 5-aminolevulinate [RHEA:14265]

Sub-pathway: coproporphyrinogen-III from 5-aminolevulinate
Step 1 of 4: porphobilinogen synthase (EC 4.2.1.24). Genes: A8C75_00705 (A0A1A9EU70)
  2 5-aminolevulinate = porphobilinogen + 2 H2O + H(+) [RHEA:24064]
Step 2 of 4: hydroxymethylbilane synthase (EC 2.5.1.61). Genes: hemC (A8C75_21665, A0A1A9F3R8)
  4 porphobilinogen + H2O = hydroxymethylbilane + 4 NH4(+) [RHEA:13185]
Step 3 of 4: uroporphyrinogen-III synthase (EC 4.2.1.75). Genes: A8C75_21670 (A0A1A9F3M4)
  hydroxymethylbilane = uroporphyrinogen III + H2O [RHEA:18965]
Step 4 of 4: uroporphyrinogen decarboxylase (EC 4.1.1.37). Genes: hemE (A8C75_02020, A0A1A9EUX0)
  uroporphyrinogen III + 4 H(+) = coproporphyrinogen III + 4 CO2 [RHEA:19865]

Sub-pathway: protoporphyrinogen-IX from coproporphyrinogen-III (O2 route)
Step 1 of 1: coproporphyrinogen oxidase (EC 1.3.3.3). Genes: hemF (A8C75_00130, A0A1A9ESZ3)
  coproporphyrinogen III + O2 + 2 H(+) = protoporphyrinogen IX + 2 CO2 + 2 H2O [RHEA:18257]

Sub-pathway: protoporphyrin-IX from protoporphyrinogen-IX
Step 1 of 1. Genes: A8C75_01890 (A0A1A9ETV8)
  protoporphyrinogen IX + 3 A = protoporphyrin IX + 3 AH2 [RHEA:62000]
